Organism: Dictyostelium discoideum

Inferred computationally, by protein orthology, from the curated human pathway; names of forms and residue numbers follow that pathway's proteins.

Steps:

Reaction 1: cGMP is degraded by PDEs
cGMP -> GMP
Takes place in: cytosol
Enzyme or catalyst: cGMP phosphodiesterases, 3',5'-cyclic-GMP phosphodiesterase activity (EC 3.1.4.35)
Where:
  cGMP = 3',5'-cyclic GMP(1-)
  GMP = guanosine 5'-monophosphate(2-)
  cGMP phosphodiesterases = any of Homologues of PDE5A, Phosphodiesterases, dual (cAMP, cGMP) activity
  Homologues of PDE5A = any of PDE5A (pde3), PDE5A (Pde4)
  Phosphodiesterases, dual (cAMP, cGMP) activity = any of PDE1A (regA), activated PDE1B (regA), Homologues of PDE2A, Homologues of PDE10A, Homologues of PDE11A
  Homologues of PDE2A = any of PDE2A (pde3), PDE2A (Pde4)
  Homologues of PDE10A = any of PDE10A (pde3), PDE10A (Pde4)
  Homologues of PDE11A = any of PDE11A (pde3), PDE11A (Pde4)
References, PMID: 17307970, 8557689

Participating genes (3): Pde4, pde3, regA

Name of the pathway: cGMP effects
Reactome R-DDI-418457

Part of: Nitric oxide stimulates guanylate cyclase

References, PMID: 7913615, 2545495, 2154470, 9722588, 12526795, 10605732, 14597579, 11522789, 10318772